Organism: Asparagus officinalis
Source: MapMan bin assignment (PLAZA 5.0)

Genes assigned to this bin (2):
- evm.TU.AsparagusV1_04.3089.V1.1
- evm.TU.AsparagusV1_10.1103.V1.1

MapMan bin: Protein homeostasis > ubiquitin-proteasome system > ubiquitin-fold protein deconjugation > RUB deconjugation > COP9 signalosome complex > component CSN1
Identifier: 19.2.3.3.1.1
Parent bin: Protein homeostasis > ubiquitin-proteasome system > ubiquitin-fold protein deconjugation > RUB deconjugation > COP9 signalosome complex
